Organism: Ceratophyllum demersum
Source: MapMan bin assignment (PLAZA 5.0)

Genes assigned to this bin (1):
- CDE04G0264

MapMan bin: Photosynthesis > calvin cycle > ribose 5-phosphate isomerase
Identifier: 1.2.9
Parent bin: Photosynthesis > calvin cycle
